Organism: Capsicum annuum
Source: MapMan bin assignment (PLAZA 5.0)

Genes assigned to this bin (2):
- CAN.G322.106
- CAN.G1.51

MapMan bin: Photosynthesis > photophosphorylation > cytochrome b6/f complex > assembly > CCS cytochrome f/c6 maturation system (system II) > assembly factor (Ccs1/CcsB)
Identifier: 1.1.2.9.2.2
Parent bin: Photosynthesis > photophosphorylation > cytochrome b6/f complex > assembly > CCS cytochrome f/c6 maturation system (system II)
